CENPH: predicted functional interactions
Reactome functional interaction network. Organism: Homo sapiens.

CENPH has a predicted functional interaction (classifier score) with DLGAP5 (0.89), POC1A (0.93), PTTG1 (0.91), SKA3 (0.90), SPAG5 (0.95), TACC3 (0.92).